Organism: Ostreococcus lucimarinus
Source: MapMan bin assignment (Mercator4 X4, Ensembl Plants 39)

Genes assigned to this bin (1):
- OSTLU_37751 (predicted protein)

MapMan bin: Phytohormones > salicylic acid > synthesis > isochorismate synthase
Identifier: 11.8.1.1
Parent bin: Phytohormones > salicylic acid > synthesis
